MapMan bin: RNA processing > organelle machinery > pre-mRNA splicing > plastidial RNA splicing > group-II intron splicing > CRS2-CAF splicing factor complexes
Species: Utricularia gibba
Database: MapMan bin assignment (PLAZA 5.0)
Identifier: 16.11.4.1.1.9
Parent bin: RNA processing > organelle machinery > pre-mRNA splicing > plastidial RNA splicing > group-II intron splicing
Child terms with annotated genes: RNA processing > organelle machinery > pre-mRNA splicing > plastidial RNA splicing > group-II intron splicing > CRS2-CAF splicing factor complexes > component CRS2 (1); RNA processing > organelle machinery > pre-mRNA splicing > plastidial RNA splicing > group-II intron splicing > CRS2-CAF splicing factor complexes > component CAF (2)

RNA processing > organelle machinery > pre-mRNA splicing > plastidial RNA splicing > group-II intron splicing > CRS2-CAF splicing factor complexes > component CRS2 (1):
- unitig_32.g11882

RNA processing > organelle machinery > pre-mRNA splicing > plastidial RNA splicing > group-II intron splicing > CRS2-CAF splicing factor complexes > component CAF (2):
- unitig_0.g2551
- unitig_62.g23667
